# Homologous recombination - Floricoccus penangensis
KEGG pathway fpen03440
Organism: Floricoccus penangensis (Prokaryotes > Bacteria > Bacilli > Floricoccus)
Derived from the reference map by orthology, which does not show that the pathway is active here.
Only part of this genome's gene assignments is listed here.
Class: Genetic Information Processing > Replication and repair

Homologous recombination (HR) is essential for the accurate repair of DNA double-strand breaks (DSBs), potentially lethal lesions. HR takes place in the late S-G2 phase of the cell cycle and involves the generation of a single-stranded region of DNA, followed by strand invasion, formation of a Holliday junction, DNA synthesis using the intact strand as a template, branch migration and resolution. It is investigated that RecA/Rad51 family proteins play a central role. The breast cancer susceptibility protein Brca2 and the RecQ helicase BLM (Bloom syndrome mutated) are tumor suppressors that maintain genome integrity, at least in part, through HR.

Genes
  pnp (KIW23_08160): polyribonucleotide nucleotidyltransferase [K00962; EC 2.7.7.8]
  dnaB (KIW23_01115): replicative DNA helicase [K02314; EC 5.6.2.3]
  dnaG (KIW23_06500): DNA primase [K02316; EC 2.7.7.101]
  polA (KIW23_10470): DNA polymerase I [K02335; EC 2.7.7.7]
  dnaN (KIW23_00010): DNA polymerase III subunit beta [K02338; EC 2.7.7.7]
  dnaX (KIW23_01685): DNA polymerase III subunit gamma/tau [K02343; EC 2.7.7.7]
  ruvB (KIW23_09735): holliday junction DNA helicase RuvB [K03551; EC 5.6.2.4]
  recA (KIW23_01135): recombination protein RecA [K03553]
  recX (KIW23_01735): regulatory protein [K03565]
  recO (KIW23_00340): DNA repair protein RecO (recombination protein O) [K03584]
  recF (KIW23_09685): DNA replication and repair protein RecF [K03629]
  recN (KIW23_04140): DNA repair protein RecN (Recombination protein N) [K03631]
  recG (KIW23_01320): ATP-dependent DNA helicase RecG [K03655; EC 5.6.2.4]
  pcrA (KIW23_02930): ATP-dependent DNA helicase UvrD/PcrA/SRS2 [K03657; EC 5.6.2.4]
  recU (KIW23_06265): recombination protein U [K03700]
  recR (KIW23_03120): recombination protein RecR [K06187]
  recJ (KIW23_06785): single-stranded-DNA-specific exonuclease [K07462; EC 3.1.-.-]
  dnaI (KIW23_07945): primosomal protein DnaI [K11144]
  addA (KIW23_00020): ATP-dependent helicase/nuclease subunit A [K16898; EC 5.6.2.4, 3.1.-.-]
  rexB (KIW23_00015): ATP-dependent helicase/nuclease subunit B [K16899; EC 5.6.2.4, 3.1.-.-]
